Oxidative phosphorylation in Bordetella genomosp. 7

Class: Energy metabolism. Proteins placed by automatic annotation (unreviewed entries).

Member: cytochrome-c oxidase (EC 7.1.1.9). Genes: CAL19_19400 (A0A261QVK2), CAL19_11570 (A0A261QYD0), CAL19_08150 (A0A261RCJ1)
  4 Fe(II)-[cytochrome c] + O2 + 8 H(+)(in) = 4 Fe(III)-[cytochrome c] + 2 H2O + 4 H(+)(out) [RHEA:11436]
Other members. Genes: CAL19_11555 (A0A261R075)
